Others in Eggerthella lenta 14A
Subsystem of AGORA2 Eggerthella lenta 14A, a genome-scale metabolic model of Eggerthella lenta 14A, version 2.01. It holds 3 reactions and 10 genes.

1. NG,NG-Dimethyl-L-arginine dimethylamidohydrolase (DMLARGAH), EC 3.5.3.18
   NG,NG-Dimethyl-L-arginine + H2O ⇌ L-citrulline + Dimethylamine  (cytosol)
   Genes: Eggerthella_lenta_14A.CDS.2643 or Eggerthella_lenta_14A.CDS.1175_CDS or Eggerthella_lenta_14A.CDS.1175 or Eggerthella_lenta_14A.CDS.2643_CDS

2. triphosphoribosyl-dephospho-CoA synthase (TPRDPCOAS)
   ATP + Dephospho-CoA + H+ ⇌ Adenine + 2-(5-triphosphoribosyl)-3-dephospho-CoA  (cytosol)
   Genes: Eggerthella_lenta_14A.CDS.1748_CDS or Eggerthella_lenta_14A.CDS.3195_CDS or Eggerthella_lenta_14A.CDS.3195 or Eggerthella_lenta_14A.CDS.1748

3. Peptide-methionine thioredoxin-disulfide S-oxidoreductase (TRDOXOX)
   H2O + Peptide-L-methionine + Oxidized thioredoxin ⇌ Peptide-L-methionine (R)-S-oxide + Reduced thioredoxin  (cytosol)
   Genes: Eggerthella_lenta_14A.CDS.766_CDS or Eggerthella_lenta_14A.CDS.766